superpathway of ribose and deoxyribose phosphate degradation

Organism: Oryza sativa japonica Nipponbare
Source: RiceCyc 3.0 (computationally predicted pathway/genome database)

Steps:
[(deoxy)ribose phosphate degradation]
1. H2O + deoxycytidine => ammonia + deoxyuridine (EC 3.5.4.5; CYTIDEAM-RXN)
   enzyme: cytidine deaminase, encoded by LOC_Os06g40910.1 (LOC_OS06G40910.1), LOC_Os01g51540.1 (LOC_OS01G51540.1)
2. phosphate + deoxyuridine => deoxyribose-1-phosphate + uracil (EC 2.4.2.3, 2.4.2.2; URA-PHOSPH-RXN)
   no enzyme is linked to this step in the database
3. phosphate + thymidine => deoxyribose-1-phosphate + thymine (EC 2.4.2.4; THYM-PHOSPH-RXN)
   no enzyme is linked to this step in the database
4. deoxyribose-1-phosphate => deoxyribose-5-phosphate (EC 5.4.2.7; D-PPENTOMUT-RXN)
   no enzyme is linked to this step in the database
   follows step 2
5. deoxyribose-5-phosphate => acetaldehyde + D-glyceraldehyde-3-phosphate (EC 4.1.2.4; DEOXYRIBOSE-P-ALD-RXN)
   no enzyme is linked to this step in the database
6. H2O + cytidine => ammonia + uridine (EC 3.5.4.5; CYTIDEAM2-RXN)
   enzyme: cytidine deaminase, encoded by LOC_Os06g40910.1 (LOC_OS06G40910.1), LOC_Os01g51540.1 (LOC_OS01G51540.1)
7. phosphate + uridine => ribose-1-phosphate + uracil (EC 2.4.2.3; URPHOS-RXN)
   no enzyme is linked to this step in the database
8. ribose-1-phosphate => D-ribose-5-phosphate (EC 5.4.2.7; PPENTOMUT-RXN)
   no enzyme is linked to this step in the database
9. D-ribose-5-phosphate + D-xylulose-5-phosphate => D-sedoheptulose-7-phosphate + D-glyceraldehyde-3-phosphate (EC 2.2.1.1; 1TRANSKETO-RXN)
   enzyme: transketolase, encoded by LOC_Os06g04270.1 (LOC_OS06G04270.1), LOC_Os04g19740.1 (LOC_OS04G19740.1)
[ribose degradation]
10. D-ribose + ATP => D-ribose-5-phosphate + ADP (EC 2.7.1.15; RIBOKIN-RXN)
   enzyme: kinase, encoded by LOC_Os10g32830.1 (LOC_OS10G32830.1), LOC_Os08g02120.1 (LOC_OS08G02120.1), LOC_Os08g45180.1 (LOC_OS08G45180.1), LOC_Os06g12600.1 (LOC_OS06G12600.1), LOC_Os01g47550.1 (LOC_OS01G47550.1), LOC_Os01g63220.1 (LOC_OS01G63220.1)
   enzyme: ribokinase, encoded by LOC_Os10g42240.1 (LOC_OS10G42240.1), LOC_Os05g09370.1 (LOC_OS05G09370.1)
   enzyme: NAD+ kinase, encoded by LOC_Os05g32210.1 (LOC_OS05G32210.1)
   enzyme: protein kinase, putative, expressed, encoded by LOC_Os03g06880.1 (LOC_OS03G06880.1), LOC_Os03g40550.1 (LOC_OS03G40550.1)
   enzyme: 6-phosphofructokinase, encoded by LOC_Os02g41590.1 (LOC_OS02G41590.1)
   enzyme: fructokinase, encoded by LOC_Os01g66940.1 (LOC_OS01G66940.1)

Genes (17): LOC_Os06g40910.1, LOC_Os01g51540.1, LOC_Os06g04270.1, LOC_Os04g19740.1, LOC_Os10g32830.1, LOC_Os10g42240.1, LOC_Os08g02120.1, LOC_Os08g45180.1, LOC_Os06g12600.1, LOC_Os01g47550.1, LOC_Os05g09370.1, LOC_Os05g32210.1, LOC_Os03g06880.1, LOC_Os03g40550.1, LOC_Os01g63220.1, LOC_Os02g41590.1, LOC_Os01g66940.1

Identifier: RIB-DRIBMET-PWY
Sub-pathways: (deoxy)ribose phosphate degradation; ribose degradation
Linked pathways: D-glyceraldehyde-3-phosphate -> glycolysis I
